Amino acids and related molecules in Lactobacillus satsumensis DSM 16230 JCM 12392
Subsystem of EMBL GEMs Lactobacillus satsumensis DSM 16230 JCM 12392, a genome-scale metabolic model of Lactobacillus satsumensis DSM 16230 JCM 12392. It holds 11 reactions and 11 genes.
The model file names no subsystems; reactions are grouped by the subsystem or pathway that their identifiers have in BiGG, VMH, KEGG or MetaCyc, so a group may be only a fragment of its pathway.

1. Tetrahydrodipicolinate acetyltransferase (APATi), EC 2.3.1.-, 2.3.1.89
   Acetyl-CoA + H2O + 2,3,4,5-Tetrahydrodipicolinate => CoA + N Acetyl L 2 amino 6 oxopimelate  (cytosol)
   Genes: dapD

2. Acetyl L L diaminopimelate aminotransferase (APTA1i)
   L-Glutamate + N Acetyl L 2 amino 6 oxopimelate => 2-Oxoglutarate + N6 Acetyl LL 2 6 diaminopimelate  (cytosol)
   Genes: AB3Y88_RS03735

3. N6 acetyl LL 2 6 diaminoheptanedioate amidohydrolase (ADPDA)
   H2O + N6 Acetyl LL 2 6 diaminopimelate <=> LL-2,6-Diaminoheptanedioate + Acetate  (cytosol)
   Genes: WP_056959431.1

4. Imidazole glycerol 3 phosphate synthase (IG3PS_1), EC 2.4.2.-, 4.1.3.-, 4.3.2.
   L-Glutamine + 5-[(5-phospho-1-deoxyribulos-1-ylamino)methylideneamino]-1-(5-phosphoribosyl)imidazole-4-carboxamide => 5-Amino-1-(5-Phospho-D-ribosyl)imidazole-4-carboxamide + D-erythro-1-(Imidazol-4-yl)glycerol 3-phosphate + L-Glutamate + 2 H+  (cytosol)
   Genes: hisF

5. Histidinol phosphate transaminase (HSTPTr), EC 2.6.1.9
   L-Glutamate + 3-(Imidazol-4-yl)-2-oxopropyl phosphate => 2-Oxoglutarate + H+ + L-Histidinol phosphate  (cytosol)
   Genes: WP_054757777.1 or hisH

6. Ornithine transacetylase (ORNTAC_1), EC 2.3.1.35
   N2-Acetyl-L-ornithine + L-Glutamate <=> N-Acetyl-L-glutamate + L Ornithine  (cytosol)
   Genes: argJ

7. Phosphoribosyl AMP cyclohydrolase (PRAMPC_1), EC 3.5.4.19
   H+ + H2O + 1-(5-Phosphoribosyl)-AMP => 1-(5-Phosphoribosyl)-5-[(5-phosphoribosylamino)methylideneamino]imidazole-4-carboxamide  (cytosol)
   Genes: WP_056959439.1

8. Tryptophanase  L cysteine (TRPAS1), EC 4.4.1.1, 4.4.1.28, 4.4.1.8
   L-Cysteine + H2O => H+ + Hydrogen sulfide + Ammonium + Pyruvate  (cytosol)
   Genes: WP_056960280.1

9. 2 keto 4 methylthiobutyrate transamination (UNK5)
   L-Aspartate + 2-keto-4-methylthiobutyrate => L-Methionine + Oxaloacetate  (cytosol)
   Genes: AB3Y88_RS04265

10. L methionine S oxide reductase  H2O2 (METSR_S2)
   Hydrogen peroxide + L-Methionine => H2O + L Methionine S oxide  (cytosol)
   Genes: msrA

11. L methionine S oxide reductase  trdrd (METSR_S1), EC 1.8.4.13, 1.8.4.14
   Reduced thioredoxin + L Methionine S oxide => H2O + L-Methionine + Oxidized thioredoxin  (cytosol)
   Genes: msrA